Transport, extracellular in Bacillus eiseniae FJAT 2352
Subsystem of EMBL GEMs Bacillus eiseniae FJAT 2352, a genome-scale metabolic model of Bacillus eiseniae FJAT 2352. It holds 50 reactions and 43 genes.
The model file names no subsystems; reactions are grouped by the subsystem or pathway that their identifiers have in BiGG, VMH, KEGG or MetaCyc, so a group may be only a fragment of its pathway.

1. 4 aminobutyrate reversible transport in via proton symport (ABUTt2r)
   4-Aminobutanoate [extracellular space] + H+ [extracellular space] <=> 4-Aminobutanoate [cytosol] + H+ [cytosol]
   Genes: WP_066198358.1

2. Acetoacetate transport via proton symport (ACACt2)
   Acetoacetate [extracellular space] + H+ [extracellular space] <=> Acetoacetate [cytosol] + H+ [cytosol]
   Genes: WP_066188941.1

3. Acetaldehyde reversible transport (ACALDt)
   Acetaldehyde [extracellular space] <=> Acetaldehyde [cytosol]
   Genes: none (spontaneous)

4. L alanine reversible transport via proton symport (ALAt2r)
   L-Alanine [extracellular space] + H+ [extracellular space] <=> L-Alanine [cytosol] + H+ [cytosol]
   Genes: WP_066188763.1 or WP_066195163.1 or WP_066195642.1

5. Alanine-Sodium symporter (ALAt4)
   L-Alanine [extracellular space] + Sodium [extracellular space] => L-Alanine [cytosol] + Sodium [cytosol]
   Genes: WP_066188763.1

6. L arganine reversible transport via proton symport (ARGt2r)
   L-Arginine [extracellular space] + H+ [extracellular space] => L-Arginine [cytosol] + H+ [cytosol]
   Genes: WP_066191218.1 or WP_066193007.1

7. ARGtiDF (ARGt5r)
   L-Arginine [extracellular space] <=> L-Arginine [cytosol]
   Genes: WP_066191218.1

8. Butyrate transport via proton symport, reversible (BUTt2r)
   Butyrate (n-C4:0) [extracellular space] + H+ [extracellular space] <=> Butyrate (n-C4:0) [cytosol] + H+ [cytosol]
   Genes: WP_066188941.1

9. Benzoate transport (diffusion) (BZt)
   Benzoate [extracellular space] <=> Benzoate [cytosol]
   Genes: none (spontaneous)

10. Lysine/Cadaverine antiporter (CADVt)
   1,5-Diaminopentane [cytosol] + H+ [extracellular space] + L-Lysine [extracellular space] => H+ [cytosol] + L-Lysine [cytosol] + 1,5-Diaminopentane [extracellular space]

11. LYStiDF (LYSt5r)
   L-Lysine [extracellular space] <=> L-Lysine [cytosol]
   Genes: WP_066191218.1

12. CO2 transporter via diffusion (CO2t)
   CO2 [extracellular space] <=> CO2 [cytosol]
   Genes: none (spontaneous)

13. Carnitine/butyrobetaine antiporter (CRNt7)
   Gamma-butyrobetaine [cytosol] + L-Carnitine [extracellular space] => L-Carnitine [cytosol] + Gamma-butyrobetaine [extracellular space]

14. Cytidine transport in via sodium symport (CYTDt4)
   Cytidine [extracellular space] + Sodium [extracellular space] => Cytidine [cytosol] + Sodium [cytosol]
   Genes: WP_066199941.1

15. Deoxyadenosine transport in via proton symport (DADNt2)
   Deoxyadenosine [extracellular space] + H+ [extracellular space] => Deoxyadenosine [cytosol] + H+ [cytosol]
   Genes: WP_066199941.1

16. Deoxycytidine transport in via proton symport (DCYTt2)
   Deoxycytidine [extracellular space] + H+ [extracellular space] => Deoxycytidine [cytosol] + H+ [cytosol]
   Genes: WP_066199941.1

17. D lactate transport via proton symport (D_LACt2)
   H+ [extracellular space] + D-Lactate [extracellular space] <=> H+ [cytosol] + D-Lactate [cytosol]
   Genes: WP_066199278.1

18. Deoxyribose transport via ABC system (DRIBabc)
   ATP [cytosol] + H2O [cytosol] + Deoxyribose [extracellular space] => ADP [cytosol] + H+ [cytosol] + Phosphate [cytosol] + Deoxyribose [cytosol]
   Genes: WP_066199726.1 and WP_066199729.1 and WP_066199735.1 and WP_066199738.1

19. Deoxyuridine transport in via proton symport (DURIt2)
   Deoxyuridine [extracellular space] + H+ [extracellular space] => Deoxyuridine [cytosol] + H+ [cytosol]
   Genes: WP_066199941.1

20. Ethanolamine transport via diffusion  extracellular (ETHAt)
   Ethanolamine [extracellular space] <=> Ethanolamine [cytosol]

21. Glycerol transport via channel (GLYCt)
   Glycerol [cytosol] <=> Glycerol [extracellular space]
   Genes: WP_066190344.1

22. Glycine reversible transport via proton symport (GLYt2r)
   Glycine [extracellular space] + H+ [extracellular space] <=> Glycine [cytosol] + H+ [cytosol]
   Genes: WP_066188763.1

23. Guanine reversible transport via proton symport (GUAt2r)
   Guanine [extracellular space] + H+ [extracellular space] => Guanine [cytosol] + H+ [cytosol]
   Genes: WP_066193123.1 or WP_066195685.1

24. H2O transport via diffusion (H2Ot)
   H2O [extracellular space] <=> H2O [cytosol]
   Genes: none (spontaneous)

25. H2St
   Hydrogen sulfide [extracellular space] <=> Hydrogen sulfide [cytosol]
   Genes: none (spontaneous)

26. Hypoxanthine reversible transport via proton symport (HXANt2r)
   H+ [extracellular space] + Hypoxanthine [extracellular space] => H+ [cytosol] + Hypoxanthine [cytosol]
   Genes: WP_066193123.1 or WP_066195685.1

27. L-idonate transport via proton symport, reversible (IDONt2r), EC 3.6.3
   H+ [extracellular space] + L-Idonate [extracellular space] <=> H+ [cytosol] + L-Idonate [cytosol]
   Genes: WP_066188775.1

28. Potassium reversible transport  via proton symport (Kt2r)
   H+ [extracellular space] + Potassium [extracellular space] => H+ [cytosol] + Potassium [cytosol]
   Genes: WP_066193833.1 or WP_066196779.1 or (WP_066196667.1 and WP_066196779.1)

29. Maltotetraose transport via ABC system (MALTTTRabc), EC 3.6.3
   ATP [cytosol] + H2O [cytosol] + Maltotetraose [extracellular space] => ADP [cytosol] + H+ [cytosol] + Maltotetraose [cytosol] + Phosphate [cytosol]

30. Sodium proton antiporter  HNA is 11 (NAt3_1)
   Sodium [cytosol] + H+ [extracellular space] => H+ [cytosol] + Sodium [extracellular space]
   Genes: WP_066190675.1 or WP_066190678.1 or WP_066190681.1 or WP_066190684.1 or WP_066190687.1 or WP_066190689.1 or WP_066190692.1 or WP_066194896.1 or WP_066195639.1 or WP_066196318.1

31. Sodium proton antiporter (H:NA is 1.5) (NAt3_15)
   2 Sodium [cytosol] + 3 H+ [extracellular space] => 3 H+ [cytosol] + 2 Sodium [extracellular space]
   Genes: WP_066190639.1

32. Ammonia reversible transport (NH4t)
   Ammonium [extracellular space] <=> Ammonium [cytosol]
   Genes: WP_066196570.1 (can also be spontaneous)

33. NO transport (diffusion) (NOt)
   Nitric oxide [extracellular space] <=> Nitric oxide [cytosol]

34. O2 transport  diffusion (O2t)
   O2 [extracellular space] <=> O2 [cytosol]
   Genes: none (spontaneous)

35. Ornithine transport via diffusion (ORNt)
   Ornithine [extracellular space] <=> Ornithine [cytosol]
   Genes: WP_066191218.1

36. Orntithine reversible transport in via proton symport (ORNt2r)
   H+ [extracellular space] + Ornithine [extracellular space] => H+ [cytosol] + Ornithine [cytosol]
   Genes: WP_066191218.1

37. Phosphate reversible transport via symport (PIt2r)
   H+ [extracellular space] + Phosphate [extracellular space] <=> H+ [cytosol] + Phosphate [cytosol]
   Genes: WP_066195690.1 or WP_066199094.1

38. Pantothenate reversible transport via proton symport (PNTOt2)
   H+ [extracellular space] + (R)-Pantothenate [extracellular space] <=> H+ [cytosol] + (R)-Pantothenate [cytosol]
   Genes: WP_066197511.1

39. Pantothenate sodium symporter (PNTOt4)
   Sodium [extracellular space] + (R)-Pantothenate [extracellular space] <=> Sodium [cytosol] + (R)-Pantothenate [cytosol]
   Genes: WP_066191366.1

40. L proline reversible transport via proton symport (PROt2r)
   H+ [extracellular space] + L-Proline [extracellular space] <=> H+ [cytosol] + L-Proline [cytosol]
   Genes: WP_066189448.1 or WP_066195491.1 or WP_066198158.1 or WP_066198358.1

41. Na+/Proline-L symporter (PROt4)
   Sodium [extracellular space] + L-Proline [extracellular space] => Sodium [cytosol] + L-Proline [cytosol]
   Genes: WP_066189448.1

42. L-serine via sodium symport (SERt4)
   Sodium [extracellular space] + L-Serine [extracellular space] => Sodium [cytosol] + L-Serine [cytosol]
   Genes: WP_066193390.1

43. Spermidine transport out via proton antiport (SPMDt3)
   Spermidine [cytosol] + H+ [extracellular space] => H+ [cytosol] + Spermidine [extracellular space]
   Genes: WP_066190192.1

44. Thymidine transport in via sodium symport (THMDt4)
   Sodium [extracellular space] + Thymidine [extracellular space] => Sodium [cytosol] + Thymidine [cytosol]
   Genes: WP_066199941.1

45. Thiamine transport in via proton symport (THMt2)
   H+ [extracellular space] + Thiamin [extracellular space] => H+ [cytosol] + Thiamin [cytosol]

46. L-threonine  via sodium symport (THRt4)
   Sodium [extracellular space] + L-Threonine [extracellular space] => Sodium [cytosol] + L-Threonine [cytosol]
   Genes: WP_066193390.1

47. Uridine transport in via proton symport (URIt2)
   H+ [extracellular space] + Uridine [extracellular space] => H+ [cytosol] + Uridine [cytosol]
   Genes: WP_066199941.1

48. Uridine transport in via sodium symport (URIt4)
   Sodium [extracellular space] + Uridine [extracellular space] => Sodium [cytosol] + Uridine [cytosol]
   Genes: WP_066199941.1

49. Citrate transport via succinate antiport (CITt7)
   Succinate [cytosol] + Citrate [extracellular space] => Citrate [cytosol] + Succinate [extracellular space]
   Genes: WP_066190876.1

50. Succinate transport via proton symport (SUCCt2r)
   H+ [extracellular space] + Succinate [extracellular space] <=> H+ [cytosol] + Succinate [cytosol]
   Genes: WP_066195051.1